EMBL GEMs Virgibacillus subterraneus CGMCC 1 7734: Alternate Carbon Metabolism
Organism: Virgibacillus subterraneus CGMCC 1 7734
86 reactions and 74 genes.
The model file names no subsystems; reactions are grouped by the subsystem or pathway that their identifiers have in BiGG, VMH, KEGG or MetaCyc, so a group may be only a fragment of its pathway.

1. 2-dehydro-D-gluconate reductase (NADH) (2DGLCNRx)
   H+ + Nicotinamide adenine dinucleotide - reduced + 2-Dehydro-D-gluconate → D-Gluconate + Nicotinamide adenine dinucleotide  (cytosol)
   Genes: WP_092502783.1

2. 5-dehydro-D-gluconate reductase (5DGLCNR), EC 1.1.1.69
   5-Dehydro-D-gluconate + H+ + Nicotinamide adenine dinucleotide phosphate - reduced ⇌ D-Gluconate + Nicotinamide adenine dinucleotide phosphate  (cytosol)
   Genes: WP_092501704.1

3. Gluconokinase (GNK), EC 2.7.1.12
   ATP + D-Gluconate → 6-Phospho-D-gluconate + ADP + H+  (cytosol)
   Genes: WP_092502661.1

4. 2-dehydro-D-gluconate reductase (NADPH) (2DGLCNRy), EC 1.1.1.215
   H+ + Nicotinamide adenine dinucleotide phosphate - reduced + 2-Dehydro-D-gluconate → D-Gluconate + Nicotinamide adenine dinucleotide phosphate  (cytosol)
   Genes: WP_092502783.1

5. 2hh24dd hydratase (2HH24DDH1)
   H2O + 2-Hydroxyhepta-2-4-dienedioate → 2,4-Dihydroxyhept-2-enedioate  (cytosol)
   Genes: WP_092502805.1

6. 2,4-dihydroxyhept-2-ene-1,7-dioic acid aldolase (DHEDAA), EC 4.1.2.52
   2,4-Dihydroxyhept-2-enedioate → Pyruvate + Succinic semialdehyde  (cytosol)

7. Methylisocitrate lyase (MCITL2), EC 4.1.3.30
   Methylisocitrate ⇌ Pyruvate + Succinate  (cytosol)
   Genes: WP_092502993.1

8. Propanoyl-CoA: succinate CoA-transferase (PPCSCT), EC 2.8.3.1
   Propanoyl-CoA + Succinate → Propionate (n-C3:0) + Succinyl-CoA  (cytosol)
   Genes: WP_092501967.1

9. Acetate-CoA ligase (ADP-forming) (ACCOAL), EC 6.2.1.13
   ATP + Coenzyme A + Propionate (n-C3:0) → ADP + Phosphate + Propanoyl-CoA  (cytosol)
   Genes: WP_092505456.1

10. 2-methylcitrate synthase (MCITS), EC 2.3.3.5
   H2O + Oxaloacetate + Propanoyl-CoA → 2-Methylcitrate + Coenzyme A + H+  (cytosol)

11. 2-methylcitrate dehydratase (MCITD), EC 4.2.1.79
   2-Methylcitrate → Cis-2-Methylaconitate + H2O  (cytosol)
   Genes: WP_092502991.1 or WP_092503434.1

12. 2-methylisocitrate dehydratase (MICITDr), EC 4.2.1.99
   Cis-2-Methylaconitate + H2O ⇌ Methylisocitrate  (cytosol)
   Genes: WP_092494090.1

13. Phosphate acetyltransferase (PTA2), EC 2.3.1.8
   Phosphate + Propanoyl-CoA → Coenzyme A + Propanoyl phosphate  (cytosol)
   Genes: WP_092491416.1

14. Propionate kinase (PPAKr), EC 2.7.2.15
   ADP + Propanoyl phosphate ⇌ ATP + Propionate (n-C3:0)  (cytosol)
   Genes: WP_092492307.1

15. Methylmalonyl-CoA mutase (MMM2), EC 5.4.99.2
   Succinyl-CoA → (R)-Methylmalonyl-CoA  (cytosol)
   Genes: WP_092503862.1 and WP_092503864.1

16. Methylmalonyl-CoA epimerase (MME), EC 5.1.99.1
   (R)-Methylmalonyl-CoA ⇌ (S)-Methylmalonyl-CoA  (cytosol)
   Genes: WP_092491240.1

17. N-acetylmuramate 6-phosphate hydrolase (ACM6PH), EC 4.2.1.126
   N-acetylmuramate 6-phosphate + H2O → N-Acetyl-D-glucosamine 6-phosphate + D-Lactate  (cytosol)
   Genes: WP_092503447.1

18. N-acetylglucosamine-6-phosphate deacetylase (AGDC), EC 3.5.1.25
   N-Acetyl-D-glucosamine 6-phosphate + H2O → Acetate + D-Glucosamine 6-phosphate  (cytosol)
   Genes: WP_092503050.1 or WP_092504629.1

19. Glucosamine-6-phosphate deaminase (G6PDA), EC 3.5.99.6
   D-Glucosamine 6-phosphate + H2O → D-Fructose 6-phosphate + Ammonium  (cytosol)
   Genes: WP_092503053.1

20. Mannose-6-phosphate isomerase (MAN6PI), EC 5.3.1.8
   D-Mannose 6-phosphate ⇌ D-Fructose 6-phosphate  (cytosol)
   Genes: WP_092502732.1

21. N-acetylmannosamine 6-phosphate epimerase (AMANAPEr), EC 5.1.3.9
   N-Acetyl-D-mannosamine 6-phosphate ⇌ N-Acetyl-D-glucosamine 6-phosphate  (cytosol)

22. N-Acetylneuraminate lyase (ACNML), EC 4.1.3.3
   N-Acetylneuraminate → N-Acetyl-D-mannosamine + Pyruvate  (cytosol)
   Genes: WP_092504615.1

23. N-acetyl-D-mannosamine kinase (AMANK), EC 2.7.1.60
   N-Acetyl-D-mannosamine + ATP → N-Acetyl-D-mannosamine 6-phosphate + ADP + H+  (cytosol)
   Genes: WP_092503114.1

24. Alcohol dehydrogenase (methanol) (ALCD1), EC 1.1.1.244
   Methanol + Nicotinamide adenine dinucleotide ⇌ Formaldehyde + H+ + Nicotinamide adenine dinucleotide - reduced  (cytosol)
   Genes: WP_092506228.1

25. Alcohol dehydrogenase (glycerol) (ALCD19), EC 1.1.1.72
   D-Glyceraldehyde + H+ + Nicotinamide adenine dinucleotide - reduced ⇌ Glycerol + Nicotinamide adenine dinucleotide  (cytosol)
   Genes: WP_092506228.1

26. Glycerol kinase (GLYK), EC 2.7.1.30
   ATP + Glycerol → ADP + Glycerol 3-phosphate + H+  (cytosol)
   Genes: WP_092492004.1

27. Alcohol dehydrogenase (butanol) (ALCD4), EC 1.1.1, 1.1.1.-
   Nicotinamide adenine dinucleotide + Butanol ⇌ Butanal + H+ + Nicotinamide adenine dinucleotide - reduced  (cytosol)
   Genes: WP_092506228.1

28. Aldehyde dehydrogenase (butanal, NAD) (ALDD4)
   Butanal + H2O + Nicotinamide adenine dinucleotide → Butyrate (n-C4:0) + 2 H+ + Nicotinamide adenine dinucleotide - reduced  (cytosol)
   Genes: WP_092501727.1

29. Aldehyde dehydrogenase (propanal, NADP) (ALDD3y)
   H2O + Nicotinamide adenine dinucleotide phosphate + Propanal → 2 H+ + Nicotinamide adenine dinucleotide phosphate - reduced + Propionate (n-C3:0)  (cytosol)
   Genes: WP_092503018.1

30. Allantoate amidohydrolase (ALLTAMH), EC 3.5.3.9
   Allantoate + 2 H+ + 2 H2O → CO2 + 2 Ammonium + (-)-Ureidoglycolate  (cytosol)
   Genes: WP_092505251.1

31. L-fucose isomerase (ARABDI), EC 5.3.1.3
   D Arabinose ⇌ D-Ribulose  (cytosol)
   Genes: WP_092504937.1

32. L-arabinose isomerase (ARAI), EC 5.3.1.4
   L-Arabinose ⇌ L-Ribulose  (cytosol)
   Genes: WP_092502703.1

33. L-ribulokinase (L-ribulose) (RBK_L1), EC 2.7.1.16
   ATP + L-Ribulose → ADP + H+ + L-Ribulose 5-phosphate  (cytosol)
   Genes: WP_092502701.1

34. L-ribulose-phosphate 4-epimerase (RBP4E), EC 5.1.3.4
   L-Ribulose 5-phosphate ⇌ D-Xylulose 5-phosphate  (cytosol)
   Genes: WP_092502699.1

35. L-ascorbate 6-phosphate lactonase (ASCBPL), EC 3.1.1.-
   L-ascorbate-6-phosphate + H2O → 3-keto-L-gulonate-6-phosphate + H+  (cytosol)

36. 3-keto-L-gulonate 6-phosphate decarboxylase (KG6PDC), EC 4.1.1.85
   3-keto-L-gulonate-6-phosphate + H+ → CO2 + L-Xylulose 5-phosphate  (cytosol)
   Genes: WP_092502815.1

37. L-xylulose 5-phosphate 3-epimerase (X5PL3E), EC 5.1.3.22
   L-Xylulose 5-phosphate → L-Ribulose 5-phosphate  (cytosol)
   Genes: WP_092502699.1

38. 3,5-cyclic-nucleotide phosphodiesterase (CDGUNPD)
   H2O + Cyclic diguanosine monophosphate → H+ + 5-Phosphoguanylyl(3->5)guanosine  (cytosol)
   Genes: WP_092494205.1 or WP_092502623.1 or WP_092503057.1 or WP_092503260.1 or WP_092504158.1 or WP_092505180.1 or WP_092506208.1

39. Cytidine hydrolase (CYTDH), EC 3.2.2.8
   Cytidine + H2O → Cytosine + D-Ribose  (cytosol)
   Genes: WP_092501917.1

40. Ribokinase (RBK), EC 2.7.1.15
   ATP + D-Ribose → ADP + H+ + Alpha-D-Ribose 5-phosphate  (cytosol)
   Genes: WP_092504296.1

41. Phosphopentomutase (PPM), EC 5.4.2, 5.4.2.2, 5.4.2.7
   Alpha-D-Ribose 1-phosphate ⇌ Alpha-D-Ribose 5-phosphate  (cytosol)
   Genes: WP_092503895.1

42. Deoxyribokinase (DRBK), EC 2.7.1.15
   ATP + Deoxyribose → 2-Deoxy-D-ribose 5-phosphate + ADP + H+  (cytosol)
   Genes: WP_092504296.1

43. Deoxyribose-phosphate aldolase (DRPA), EC 4.1.2.4
   2-Deoxy-D-ribose 5-phosphate → Acetaldehyde + Glyceraldehyde 3-phosphate  (cytosol)
   Genes: WP_092493225.1 or WP_092502527.1

44. Aldehyde dehydrogenase (acetaldehyde, NAD) (ALDD2x), EC 1.2.1.5
   Acetaldehyde + H2O + Nicotinamide adenine dinucleotide → Acetate + 2 H+ + Nicotinamide adenine dinucleotide - reduced  (cytosol)
   Genes: WP_092501727.1 or WP_092503018.1 or WP_092505870.1

45. Aldehyde dehydrogenase (acetaldehyde, NADP) (ALDD2y), EC 1.2.1.5
   Acetaldehyde + H2O + Nicotinamide adenine dinucleotide phosphate → Acetate + 2 H+ + Nicotinamide adenine dinucleotide phosphate - reduced  (cytosol)
   Genes: WP_092503018.1

46. Tagatose-bisphosphate aldolase (TGBPA), EC 4.1.2.40
   D-Tagatose 1,6-biphosphate ⇌ Dihydroxyacetone phosphate + Glyceraldehyde 3-phosphate  (cytosol)

47. Phosphopentomutase 2 (deoxyribose) (PPM2), EC 5.4.2.7
   2-Deoxy-D-ribose 1-phosphate ⇌ 2-Deoxy-D-ribose 5-phosphate  (cytosol)
   Genes: WP_092503895.1

48. Fructose-1-phosphate kinase (FRUK), EC 2.7.1.56
   ATP + D-Fructose 1-phosphate → ADP + D-Fructose 1,6-bisphosphate + H+  (cytosol)
   Genes: WP_092505509.1

49. Galactarate dehydratase (GALCTD), EC 4.2.1.42
   D-Galactarate → 5-Dehydro-4-deoxy-D-glucarate + H2O  (cytosol)

50. 5-dehydro-4-deoxyglucarate aldolase (GLCRAL), EC 4.1.2.20
   5-Dehydro-4-deoxy-D-glucarate → 2-Hydroxy-3-oxopropanoate + Pyruvate  (cytosol)
   Genes: WP_092504627.1

51. Hydroxypyruvate isomerase (HPYRI), EC 5.3.1.22
   Hydroxypyruvate ⇌ 2-Hydroxy-3-oxopropanoate  (cytosol)

52. A-galactosidase (melibiose) (GALS3), EC 3.2.1.22
   H2O + Melibiose → D-Galactose + D-Glucose  (cytosol)
   Genes: WP_092502572.1

53. Galactokinase (GALKr), EC 2.7.1.6
   ATP + D-Galactose ⇌ ADP + Alpha-D-Galactose 1-phosphate + H+  (cytosol)
   Genes: WP_092502728.1

54. Xylose isomerase (XYLI2), EC 5.3.1.5
   D-Glucose ⇌ D-Fructose  (cytosol)
   Genes: WP_092502691.1

55. Galactitol-1-phosphate dehydrogenase (GLTPD), EC 1.1.1.251, 1.1.1.
   Galactitol 1-phosphate + Nicotinamide adenine dinucleotide ⇌ H+ + Nicotinamide adenine dinucleotide - reduced + D-Tagatose 6-phosphate  (cytosol)
   Genes: WP_092502818.1

56. Phosphofructokinase (PFK_2), EC 2.7.1.56
   ATP + D-Tagatose 6-phosphate → ADP + H+ + D-Tagatose 1,6-biphosphate  (cytosol)
   Genes: WP_092492340.1

57. Glucuronate isomerase (D-glucuronate) (GUI1), EC 5.3.1.12
   D-Glucuronate ⇌ D-Fructuronate  (cytosol)

58. Mannonate oxidoreductase (MANAO), EC 1.1.1.57
   D-Mannonate + Nicotinamide adenine dinucleotide ⇌ D-Fructuronate + H+ + Nicotinamide adenine dinucleotide - reduced  (cytosol)

59. Hydroxypyruvate reductase (NADH) (HPYRRx), EC 1.1.1.81
   H+ + Hydroxypyruvate + Nicotinamide adenine dinucleotide - reduced → (R)-Glycerate + Nicotinamide adenine dinucleotide  (cytosol)
   Genes: WP_092502653.1 or WP_092502783.1 or WP_092504587.1

60. Hydroxypyruvate reductase (NADPH) (HPYRRy), EC 1.1.1.81
   H+ + Hydroxypyruvate + Nicotinamide adenine dinucleotide phosphate - reduced → (R)-Glycerate + Nicotinamide adenine dinucleotide phosphate  (cytosol)
   Genes: WP_092502783.1

61. Ketoinositol reductase (INOSR)
   Myo-Inositol + Nicotinamide adenine dinucleotide phosphate ⇌ H+ + Nicotinamide adenine dinucleotide phosphate - reduced + 2-Inosose  (cytosol)
   Genes: WP_092502467.1

62. B-galactosidase (LACZpp), EC 3.2.1.23
   H2O + Lactose → D-Galactose + D-Glucose  (periplasm)
   Genes: WP_092505341.1

63. Lactaldehyde dehydrogenase (LCADi), EC 1.2.1.22
   H2O + L-Lactaldehyde + Nicotinamide adenine dinucleotide → 2 H+ + L-Lactate + Nicotinamide adenine dinucleotide - reduced  (cytosol)
   Genes: WP_092501727.1 or WP_092503018.1

64. Lacaldehyde reductase (S-propane-1,2-diol forming) (LCARS), EC 1.1.1.77
   H+ + L-Lactaldehyde + Nicotinamide adenine dinucleotide - reduced ⇌ (S)-Propane-1,2-diol + Nicotinamide adenine dinucleotide  (cytosol)
   Genes: WP_092506228.1

65. Malate decarboxylating oxidoreductase (decarboxylating) (MALDDH), EC 1.1.1.83
   D-Malate + Nicotinamide adenine dinucleotide → CO2 + Nicotinamide adenine dinucleotide - reduced + Pyruvate  (cytosol)
   Genes: WP_092502797.1

66. Maltodextrin glucosidase (maltoheptaose) (MLTG5), EC 3.2.1.20
   H2O + Maltoheptaose → D-Glucose + Maltohexaose  (cytosol)
   Genes: WP_092502948.1 or WP_092502950.1

67. Maltodextrin glucosidase (maltohexaose) (MLTG4), EC 3.2.1.20
   H2O + Maltohexaose → D-Glucose + Maltopentaose  (cytosol)
   Genes: WP_092502948.1 or WP_092502950.1

68. Maltodextrin glucosidase (maltopentaose) (MLTG3), EC 3.2.1.74
   H2O + Maltopentaose → D-Glucose + Maltotetraose  (cytosol)
   Genes: WP_092502948.1 or WP_092502950.1

69. Maltodextrin glucosidase (maltotetraose) (MLTG2)
   H2O + Maltotetraose → D-Glucose + Maltotriose  (cytosol)
   Genes: WP_092502948.1 or WP_092502950.1

70. Maltodextrin glucosidase (maltotriose) (MLTG1), EC 3.2.1.20
   H2O + Maltotriose → D-Glucose + Maltose  (cytosol)
   Genes: WP_092502948.1 or WP_092502950.1

71. D-mannonate hydrolyase (MNNH), EC 4.2.1.8
   D-Mannonate → 2-Dehydro-3-deoxy-D-gluconate + H2O  (cytosol)
   Genes: WP_092502820.1

72. 2-dehydro-3-deoxygluconokinase (DDGLK), EC 2.7.1.45
   2-Dehydro-3-deoxy-D-gluconate + ATP → 2-Dehydro-3-deoxy-D-gluconate 6-phosphate + ADP + H+  (cytosol)
   Genes: WP_092502649.1

73. 2-oxopent-4-enoate hydratase (OP4ENH), EC 4.2.1.80
   H2O + 2-Oxopent-4-enoate → 4-Hydroxy-2-oxopentanoate  (cytosol)
   Genes: WP_092502805.1

74. Phosphoglycolate phosphatase (PGLYCP), EC 3.1.3.18
   2-Phosphoglycolate + H2O → Glycolate + Phosphate  (cytosol)
   Genes: WP_092503120.1 or WP_092506084.1

75. Phosphoglucomutase (PGMT), EC 5.4.2.5
   D-Glucose 1-phosphate ⇌ D-Glucose 6-phosphate  (cytosol)
   Genes: WP_092505294.1

76. Phosphomannomutase (PMANM), EC 5.4.2.8
   D-Mannose 1-phosphate ⇌ D-Mannose 6-phosphate  (cytosol)
   Genes: WP_092502207.1

77. Mannose 6-phosphate phosphatase (MN6PP)
   H2O + D-Mannose 6-phosphate → D-Mannose + Phosphate  (cytosol)
   Genes: WP_092503302.1

78. Hexokinase (D-mannose:ATP) (HEX4), EC 2.7.1.7
   ATP + D-Mannose → ADP + H+ + D-Mannose 6-phosphate  (cytosol)

79. Sucrose hydrolyzing enzyme (SUCR), EC 3.2.1.48
   H2O + Sucrose → D-Fructose + D-Glucose  (cytosol)
   Genes: WP_092502948.1

80. Trehalose-6-phosphate hydrolase (TRE6PH), EC 3.2.1.93
   H2O + Alpha,alpha'-Trehalose 6-phosphate → D-Glucose 6-phosphate + D-Glucose  (cytosol)
   Genes: WP_092505602.1

81. UDPglucose 4-epimerase (UDPG4E), EC 5.1.3.2
   UDPglucose ⇌ UDPgalactose  (cytosol)
   Genes: WP_092502014.1 or WP_092502022.1 or WP_092502061.1 or WP_092502162.1 or WP_092502726.1

82. Uridine hydrolase (URIH), EC 3.2.2.3
   H2O + Uridine → D-Ribose + Uracil  (cytosol)
   Genes: WP_092501917.1

83. 4-methyl-2-oxopentaoate dehydrogenase (ferredoxin) (VOR1b)
   4-Methyl-2-oxopentanoate + Coenzyme A + Ferredoxin (oxidized form 4:2) ⇌ CO2 + H+ + Isovaleryl-CoA + Ferredoxin (reduced form 4:2)  (cytosol)

84. 3-methyl-2-oxopentanoate dehydrogenase (ferredoxin) (VOR3b)
   (S)-3-Methyl-2-oxopentanoate + Coenzyme A + Ferredoxin (oxidized form 4:2) ⇌ CO2 + H+ + 2-Methylbutanoyl-CoA + Ferredoxin (reduced form 4:2)  (cytosol)

85. Xylose isomerase (XYLI1), EC 5.3.1.5
   D-Xylose ⇌ D-Xylulose  (cytosol)
   Genes: WP_092502691.1

86. Xylulokinase (XYLK), EC 2.7.1.17
   ATP + D-Xylulose → ADP + H+ + D-Xylulose 5-phosphate  (cytosol)
   Genes: WP_092502566.1 or WP_092502693.1

Genes: WP_092502783.1, WP_092502805.1, WP_092501704.1, WP_092505456.1, WP_092503447.1, WP_092504615.1, WP_092503050.1, WP_092504629.1, WP_092506228.1, WP_092501727.1, WP_092503018.1, WP_092505870.1, WP_092505251.1, WP_092503114.1, WP_092504937.1, WP_092502703.1, WP_092494205.1, WP_092502623.1, WP_092503057.1, WP_092503260.1, WP_092504158.1, WP_092505180.1, WP_092506208.1, WP_092501917.1, WP_092502649.1, WP_092504296.1, WP_092493225.1, WP_092502527.1, WP_092505509.1, WP_092503053.1, WP_092502728.1, WP_092502572.1, WP_092504627.1, WP_092502818.1, WP_092492004.1, WP_092502661.1, WP_092502653.1, WP_092504587.1, WP_092502467.1, WP_092502815.1, WP_092505341.1, WP_092502797.1, WP_092502732.1, WP_092502991.1, WP_092503434.1, WP_092502993.1, WP_092494090.1, WP_092502948.1, WP_092502950.1, WP_092491240.1, WP_092503862.1, WP_092503864.1, WP_092503302.1, WP_092502820.1, WP_092492340.1, WP_092503120.1, WP_092506084.1, WP_092505294.1, WP_092502207.1, WP_092492307.1, WP_092501967.1, WP_092503895.1, WP_092491416.1, WP_092502701.1, WP_092502699.1, WP_092505602.1, WP_092502014.1, WP_092502022.1, WP_092502061.1, WP_092502162.1, WP_092502726.1, WP_092502691.1, WP_092502566.1, WP_092502693.1